A KEGG organism pathway
Organism: Dolichospermum flos-aquae (Prokaryotes > Bacteria > Cyanobacteriota > Dolichospermum)
Projected from a reference pathway through KEGG orthologs, so not all of it need apply to this organism.

[Reaction sequence 1]
(1) D-Glucose 1-phosphate => dTDP-glucose. dTTP + D-Glucose 1-phosphate <=> Diphosphate + dTDP-glucose (R02328, EC 2.7.7.24). Catalysed by glucose-1-phosphate thymidylyltransferase: HGD76_07960.
(2) dTDP-glucose => dTDP-4-oxo-6-deoxy-D-glucose. dTDP-glucose <=> dTDP-4-oxo-6-deoxy-D-glucose + H2O (R06513, EC 4.2.1.46). Catalysed by dTDP-glucose 4,6-dehydratase: rfbB (HGD76_23815).
(3) dTDP-4-oxo-6-deoxy-D-glucose <=> dTDP-4-dehydro-beta-L-rhamnose (R06514, EC 5.1.3.13). Catalysed by dTDP-4-dehydrorhamnose 3,5-epimerase: rfbC (HGD76_07970), rfbC (HGD76_19920).
(4) dTDP-4-dehydro-beta-L-rhamnose => dTDP-L-rhamnose. dTDP-L-rhamnose + NADP+ <=> dTDP-4-dehydro-beta-L-rhamnose + NADPH + H+ (R02777, EC 1.1.1.133). Catalysed by dTDP-4-dehydrorhamnose reductase: rfbD (HGD76_07965).

[Further reactions]
  1D-myo-Inositol 3-phosphate => myo-Inositol. 1D-myo-Inositol 3-phosphate + H2O <=> myo-Inositol + Orthophosphate (R01187, EC 3.1.3.25). Catalysed by myo-inositol-1(or 4)-monophosphatase: HGD76_00555, HGD76_21820.
  D-Glucose => D-Glucose 6-phosphate. ATP + D-Glucose <=> ADP + D-Glucose 6-phosphate (R00299, EC 2.7.1.2). Catalysed by glucokinase: HGD76_14655; glucokinase: HGD76_09100, HGD76_14985.

This pathway is Streptomycin biosynthesis - Dolichospermum flos-aquae.
KEGG pathway dfs00521
Class: Metabolism > Biosynthesis of other secondary metabolites

[Modules complete in this genome]
  dTDP-L-Rha biosynthesis, Glc-1P => dTDP-L-Rha (M00793)
